A KEGG organism pathway
Organism: Flaviramulus sp. BrNp1-15 (Prokaryotes > Bacteria > Bacteroidota > Flaviramulus)
Genes are placed on KEGG's reference pathway by orthology. The organism may not use every step.

[Reactions]
2-Oxo-3-hydroxy-4-phosphobutanoate <=> O-Phospho-4-hydroxy-L-threonine. O-Phospho-4-hydroxy-L-threonine + 2-Oxoglutarate <=> 2-Oxo-3-hydroxy-4-phosphobutanoate + L-Glutamate (R05085, EC 2.6.1.52). Catalysed by phosphoserine aminotransferase: serC (MBM09_11740).
3-Amino-2-oxopropyl phosphate => Pyridoxine phosphate. 3-Amino-2-oxopropyl phosphate + 1-Deoxy-D-xylulose 5-phosphate <=> Pyridoxine phosphate + Orthophosphate + 2 H2O (R05838, EC 2.6.99.2). Catalysed by pyridoxine 5-phosphate synthase: MBM09_15895.
Pyridoxine phosphate => Pyridoxal phosphate. Pyridoxine phosphate + Oxygen <=> Hydrogen peroxide + Pyridoxal phosphate (R00278, EC 1.4.3.5). Catalysed by pyridoxamine 5'-phosphate oxidase: pdxH (MBM09_09245).
O-Phospho-4-hydroxy-L-threonine => 4-Hydroxy-L-threonine. O-Phospho-4-hydroxy-L-threonine + H2O <=> 4-Hydroxy-L-threonine + Orthophosphate (R05086, EC 4.2.3.1). Catalysed by threonine synthase: thrC (MBM09_09455).
Pyridoxine <=> Pyridoxal. Pyridoxine + Oxygen <=> Pyridoxal + Hydrogen peroxide (R01711, EC 1.4.3.5). Catalysed by pyridoxamine 5'-phosphate oxidase: pdxH.
Pyridoxamine phosphate => Pyridoxal phosphate. Pyridoxamine phosphate + H2O + Oxygen <=> Pyridoxal phosphate + Ammonia + Hydrogen peroxide (R00277, EC 1.4.3.5). Catalysed by pyridoxamine 5'-phosphate oxidase: pdxH.
Pyridoxamine <=> Pyridoxal. Pyridoxamine + H2O + Oxygen <=> Pyridoxal + Ammonia + Hydrogen peroxide (R01710, EC 1.4.3.5). Catalysed by pyridoxamine 5'-phosphate oxidase: pdxH.

This pathway is Vitamin B6 metabolism - Flaviramulus sp. BrNp1-15.
KEGG pathway sabu00750
Class: Metabolism > Metabolism of cofactors and vitamins
